Organism: Mus musculus (translated from human by orthology)

Regulation collected from pathway and interaction resources:
1. Phosphorylation at Ser81 by Prkdc [SIGNOR; PMID 19851285]; Atm [SIGNOR; PMID 19851285]

Target: Tdp1
Identifier: Q8BJ37
Protein name: Tyrosyl-DNA phosphodiesterase 1